A KEGG organism pathway
Organism: Zerene cesonia (dogface butterfly) (Eukaryotes > Animals > Insects > Lepidoptera)
Projected from a reference pathway through KEGG orthologs, so not all of it need apply to this organism.

Genes
* Egfr (119835646): epidermal growth factor receptor isoform X1 [K04361; EC 2.7.10.1]
* Snmp1 (119832802): sensory neuron membrane protein 1-like [K13885]
* SCRB4 (119834250): protein peste-like [K13885]
* dsb (119838105): scavenger receptor class B member 1 [K13885]
* Tsp2A (119833437): tetraspanin-2A [K06460]
* 119838436: lysosome-associated membrane glycoprotein 1-like [K06528]
* 119828429: venom dipeptidyl peptidase 4 [K01278; EC 3.4.14.5]
* 119833596: venom dipeptidyl peptidase 4-like [K01278; EC 3.4.14.5]
* ALiX (119838033): programmed cell death 6-interacting protein [K12200]
* 119839459: programmed cell death 6-interacting protein-like [K12200]
* Ist1 (119831454): IST1 homolog isoform X1 [K19476]
* Chmp1 (119831246): charged multivesicular body protein 1b [K12197]
* shrb (119836739): charged multivesicular body protein 4b [K12194]
* 119839345: charged multivesicular body protein 7 isoform X1 [K15053]
* Vps4 (119837249): vacuolar protein sorting-associated protein 4 [K12196]
* 119832894: 23 kDa integral membrane protein-like [K06497]
* 119832976: 23 kDa integral membrane protein-like [K06497]
* 119835092: CD63 antigen-like [K06497]
* 119835093: CD63 antigen-like [K06497]
* 119835094: CD63 antigen-like [K06497]
* 119835095: tetraspanin-1-like [K06497]
* 119835355: CD63 antigen-like isoform X1 [K06497]
* TSG101 (119831807): tumor susceptibility gene 101 protein [K12183]

This pathway is Virion - Hepatitis viruses - Zerene cesonia (dogface butterfly).
KEGG pathway zce03272
Class: Genetic Information Processing > Information processing in viruses
